Organism: Aspergillus candidus. Proteins placed by automatic annotation (unreviewed entries).

Sub-pathway: D-glyceraldehyde 3-phosphate and acetaldehyde from 2-deoxy-alpha-D-ribose 1-phosphate
Step 2 of 2: deoxyribose-phosphate aldolase (EC 4.1.2.4). Genes: BDW47DRAFT_110021 (A0A2I2F525), BDW47DRAFT_124538 (A0A2I2FFY7)
  2-deoxy-D-ribose 5-phosphate = D-glyceraldehyde 3-phosphate + acetaldehyde [RHEA:12821]

Pathway: 2-deoxy-D-ribose 1-phosphate degradation (carbohydrate degradation) in Aspergillus candidus.
